Vegetative structure development

Organism: Brassica oleracea
Source: Plant Reactome R-BOL-9031670; GO: developmental vegetative growth (GO:0080186)

Inferred computationally, by protein orthology, from the curated rice pathway; names of forms and residue numbers follow that pathway's proteins.

Part of: Growth and developmental processes
Sub-pathways:
- Root structure development

Genes (sub-pathways included) (89): Bo01485s010, Bo3g077410, Bo3g077420, Bo4g106540, Bo8g094550, Bo8g098050, LOC106292592, LOC106293857, LOC106295547, LOC106295924, LOC106296094, LOC106296417, LOC106296747, LOC106296891, LOC106298269, LOC106298961, LOC106299292, LOC106300535, LOC106300894, LOC106301426, LOC106304711, LOC106305097, LOC106305761, LOC106306583, LOC106306973, LOC106307035, LOC106307041, LOC106307715, LOC106308131, LOC106308165, LOC106308168, LOC106309644, LOC106310267, LOC106311020, LOC106311068, LOC106311321, LOC106311850, LOC106312188, LOC106312270, LOC106312703, LOC106315447, LOC106315833, LOC106316816, LOC106317100, LOC106317273, LOC106317306, LOC106317729, LOC106318219, LOC106318321, LOC106318448, LOC106320163, LOC106321022, LOC106322655, LOC106325632, LOC106325825, LOC106325843, LOC106327221, LOC106327239, LOC106328360, LOC106331407, LOC106331513, LOC106331616, LOC106331890, LOC106333076, LOC106334002, LOC106334909, LOC106335491, LOC106335985, LOC106336038, LOC106336133, LOC106336154, LOC106336245, LOC106336632, LOC106336744, LOC106336983, LOC106337767, LOC106337844, LOC106340403, LOC106340633, LOC106340795, LOC106340796, LOC106342063, LOC106342542, LOC106342627, LOC106342708, LOC106343237, LOC106343730, LOC106343782, LOC106344084